A KEGG organism pathway
Organism: Spongiibacter nanhainus (Prokaryotes > Bacteria > other Gammaproteobacteria > Spongiibacter)
Derived from the reference map by orthology, which does not show that the pathway is active here.
Only part of this genome's gene assignments is listed here.

[Reactions]
  Acetyl-CoA => Malonyl-CoA. ATP + Acetyl-CoA + HCO3- <=> ADP + Orthophosphate + Malonyl-CoA (R00742, EC 6.4.1.2). Catalysed by acetyl-CoA/propionyl-CoA/long-chain acyl-CoA carboxylase, biotin carboxylase, biotin carboxyl carrier protein: I6N98_01515.
  Malonyl-CoA + Acyl-carrier protein => Malonyl-[acyl-carrier protein]. Malonyl-CoA + Acyl-carrier protein <=> CoA + Malonyl-[acyl-carrier protein] (R01626, EC 2.3.1.39). Catalysed by [acyl-carrier-protein] S-malonyltransferase: fabD (I6N98_08600).
  Very-long-chain acyl-CoA => Very-long-chain alpha-carboxyacyl-CoA. ATP + Very-long-chain acyl-CoA + HCO3- <=> ADP + Orthophosphate + Very-long-chain alpha-carboxyacyl-CoA (R13256, EC 6.4.1.-). Catalysed by acetyl-CoA/propionyl-CoA/long-chain acyl-CoA carboxylase, biotin carboxylase, biotin carboxyl carrier protein: I6N98_01515.

This pathway is Mycolic acid biosynthesis - Spongiibacter nanhainus.
KEGG pathway snan00074
Class: Metabolism > Lipid metabolism
